Thiamine diphosphate biosynthesis in Nostoc minutum NIES-26

Class: Cofactor biosynthesis. Proteins placed by automatic annotation (unreviewed entries).

Sub-pathway: thiamine phosphate from 4-amino-2-methyl-5-diphosphomethylpyrimidine and 4-methyl-5-(2-phosphoethyl)-thiazole
Step 1 of 1: thiamine phosphate synthase (EC 2.5.1.3). Genes: thiE (A6770_24310, A0A367QV65)
  2-(2-carboxy-4-methylthiazol-5-yl)ethyl phosphate + 4-amino-2-methyl-5-(diphosphooxymethyl)pyrimidine + 2 H(+) = thiamine phosphate + CO2 + diphosphate [RHEA:47848]
  4-methyl-5-(2-phosphooxyethyl)-thiazole + 4-amino-2-methyl-5-(diphosphooxymethyl)pyrimidine + H(+) = thiamine phosphate + diphosphate [RHEA:22328]
  2-[(2R,5Z)-2-carboxy-4-methylthiazol-5(2H)-ylidene]ethyl phosphate + 4-amino-2-methyl-5-(diphosphooxymethyl)pyrimidine + 2 H(+) = thiamine phosphate + CO2 + diphosphate [RHEA:47844]

Sub-pathway: thiamine diphosphate from thiamine phosphate
Step 1 of 1: thiamine-phosphate kinase (EC 2.7.4.16). Genes: thiL (A6770_01315, A0A367QYP5)
  thiamine phosphate + ATP = thiamine diphosphate + ADP [RHEA:15913]

Not placed at a step:
Member: phosphomethylpyrimidine synthase (EC 4.1.99.17). Genes: thiC (A6770_24610, A0A367QUP5)
  5-amino-1-(5-phospho-beta-D-ribosyl)imidazole + S-adenosyl-L-methionine = 4-amino-2-methyl-5-(phosphooxymethyl)pyrimidine + CO + 5'-deoxyadenosine + formate + L-methionine + 3 H(+) [RHEA:24840]
Member: thiazole synthase (EC 2.8.1.10); glycine oxidase (EC 1.4.3.19). Genes: thiG (A6770_14775, A0A367RLN4)
  [ThiS sulfur-carrier protein]-C-terminal-Gly-aminoethanethioate + 2-iminoacetate + 1-deoxy-D-xylulose 5-phosphate = [ThiS sulfur-carrier protein]-C-terminal Gly-Gly + 2-[(2R,5Z)-2-carboxy-4-methylthiazol-5(2H)-ylidene]ethyl phosphate + 2 H2O + H(+) [RHEA:26297]
  glycine + O2 + H2O = glyoxylate + H2O2 + NH4(+) [RHEA:11532]
